Path2Models BMID000000141850: Phenylalanine, tyrosine and tryptophan biosynthesis
Organism: Pseudomonas syringae pv. phaseolicola (strain 1448A / Race 6)
33 reactions and 28 genes.
The model assigns no subsystems; reactions are grouped by the KEGG pathway of their KEGG reaction, so a group may be only a fragment of its pathway. Arrows are two-way because the pipeline did not curate directions.

1. L-serine hydro-lyase [adding 1-C-(indol-3-yl)glycerol 3-phosphate; L-tryptophan and glyceraldehyde-3-phosphate-forming], EC 4.2.1.20
   H2O + D-glyceraldehyde 3-phosphate + L-tryptophan zwitterion <=> L-serine + (1S,2R)-1-C-(indol-3-yl)glycerol 3-phosphate(2-)  (intracellular)
   Genes: PSPPH_0035 or PSPPH_0036
   KEGG R02722

2. (1S,2R)-1-C-(indol-3-yl)glycerol 3-phosphate D-glyceraldehyde-3-phosphate-lyase, EC 4.1.2.8, 4.2.1.20
   indole + D-glyceraldehyde 3-phosphate <=> (1S,2R)-1-C-(indol-3-yl)glycerol 3-phosphate(2-)  (intracellular)
   Genes: PSPPH_0035
   KEGG R02340

3. 1-(2-Carboxyphenylamino)-1-deoxy-D-ribulose-5-phosphate carboxy-lyase(cyclizing), EC 4.1.1.48
   H(+) + 1-(2-carboxylatophenylamino)-1-deoxy-D-ribulose 5-phosphate(3-) <=> CO(2) + H2O + (1S,2R)-1-C-(indol-3-yl)glycerol 3-phosphate(2-)  (intracellular)
   Genes: PSPPH_0674
   KEGG R03508

4. prephenate hydro-lyase (decarboxylating; phenylpyruvate-forming), EC 1.3.1.12, 4.2.1.51, 4.2.1.91
   H(+) + prephenate <=> CO(2) + H2O + keto-phenylpyruvate  (intracellular)
   Genes: PSPPH_1221 or PSPPH_3665
   KEGG R01373

5. L-arogenate hydro-lyase (decarboxylating; L-phenylalanine-forming), EC 4.2.1.51, 4.2.1.91
   H(+) + L-arogenate(1-) <=> CO(2) + H2O + L-phenylalanine  (intracellular)
   Genes: PSPPH_1221 or PSPPH_3665
   KEGG R00691

6. Prephenate:NAD+ oxidoreductase(decarboxylating), EC 1.3.1.12, 1.3.1.43, 1.3.1.52
   prephenate + NAD(+) <=> NADH(2-) + CO(2) + 3-(4-hydroxyphenyl)pyruvate  (intracellular)
   Genes: PSPPH_3664
   KEGG R01728

7. L-tyrosine:2-oxoglutarate aminotransferase, EC 2.6.1.1, 2.6.1.5, 2.6.1.57, 2.6.1.9
   2-oxoglutarate + L-tyrosine zwitterion <=> 3-(4-hydroxyphenyl)pyruvate + L-glutamate  (intracellular)
   Genes: PSPPH_2453 or PSPPH_4136 or PSPPH_1939 or PSPPH_4927
   KEGG R00734

8. Prephenate:NADP+ oxidoreductase(decarboxylating), EC 1.3.1.13, 1.3.1.43
   CO(2) + 3-(4-hydroxyphenyl)pyruvate + NADPH <=> NADP(+) + prephenate  (intracellular)
   Genes: PSPPH_3664
   KEGG R01730

9. Shikimate:NADP+ 3-oxidoreductase, EC 1.1.1.25, 1.1.1.282
   H(+) + NADPH + 3-Dehydroshikimate <=> NADP(+) + shikimate  (intracellular)
   Genes: PSPPH_0027 or PSPPH_2107 or PSPPH_2576 or PSPPH_2927
   KEGG R02413

10. ATP:shikimate 3-phosphotransferase, EC 2.7.1.71
   H(+) + 3-phosphoshikimate + ADP <=> ATP + shikimate  (intracellular)
   Genes: PSPPH_0395
   KEGG R02412

11. Shikimate:pyrroloquinoline-quinone 3-oxidoreductase, EC 1.1.5.8, 1.1.99.25
   3-Dehydroshikimate + pyrroloquinoline quinol(3-) <=> pyrroloquinoline quinone + shikimate  (intracellular)
   Genes: PSPPH_2927 or PSPPH_0027 or PSPPH_2107 or PSPPH_2576
   KEGG R02415

12. Quinate:pyrroloquinoline-quinone 3-oxidoreductase, EC 1.1.5.8, 1.1.99.25
   (-)-quinate + pyrroloquinoline quinone <=> (-)-3-dehydroquinate + pyrroloquinoline quinol(3-)  (intracellular)
   Genes: PSPPH_2927
   KEGG R01873

13. 3-Dehydroquinate hydro-lyase, EC 4.2.1.10
   H2O + 3-Dehydroshikimate <=> (-)-3-dehydroquinate  (intracellular)
   Genes: PSPPH_4442
   KEGG R03084

14. 2-Dehydro-3-deoxy-D-arabino-heptonate 7-phosphate phosphate-lyase (cyclyzing), EC 4.2.3.4, 4.6.1.3
   (-)-3-dehydroquinate + phosphate <=> 7-phospho-2-dehydro-3-deoxy-D-arabino-heptonate  (intracellular)
   Genes: PSPPH_0396
   KEGG R03083

15. Phosphoenolpyruvate:D-erythrose-4-phosphate C-(1-carboxyvinyl)transferase (phosphate hydrolysing, 2-carboxy-2-oxoethyl-forming), EC 2.5.1.54, 4.1.2.15
   H2O + D-erythrose 4-phosphate(2-) + phosphoenolpyruvate <=> 7-phospho-2-dehydro-3-deoxy-D-arabino-heptonate + phosphate  (intracellular)
   Genes: PSPPH_2044 or PSPPH_2325 or PSPPH_3636
   KEGG R01826

16. shikimate:NAD+ 3-oxidoreductase, EC 1.1.1.-, 1.1.1.25, 1.1.1.282
   H(+) + NADH(2-) + 3-Dehydroshikimate <=> shikimate + NAD(+)  (intracellular)
   Genes: PSPPH_0027 or PSPPH_2107 or PSPPH_2576 or PSPPH_2927
   KEGG R06847

17. L-phenylalanine:NAD+ oxidoreductase (deaminating), EC 1.4.1.20, 1.4.1.9
   H2O + NAD(+) + L-phenylalanine <=> H(+) + NADH(2-) + NH4(+) + keto-phenylpyruvate  (intracellular)
   Genes: PSPPH_1939 or PSPPH_2453 or PSPPH_4136 or PSPPH_4927
   KEGG R00688

18. chorismate pyruvate-lyase (amino-accepting; anthranilate-forming), EC 4.1.3.27
   H(+) + anthranilate + H2O + pyruvate <=> NH4(+) + chorismate(2-)  (intracellular)
   Genes: PSPPH_0649 or PSPPH_0672
   KEGG R00985

19. 5-O-(1-Carboxyvinyl)-3-phosphoshikimate phosphate-lyase (chorismate-forming), EC 4.2.3.5
   chorismate(2-) + phosphate <=> 5-O-(1-carboxylatovinyl)-3-phosphonatoshikimate  (intracellular)
   Genes: PSPPH_1812
   KEGG R01714

20. Phosphoenolpyruvate:3-phosphoshikimate 5-O-(1-carboxyvinyl)-transferase, EC 2.5.1.19
   3-phosphoshikimate + phosphoenolpyruvate <=> 5-O-(1-carboxylatovinyl)-3-phosphonatoshikimate + phosphate  (intracellular)
   Genes: PSPPH_0925 or PSPPH_3664
   KEGG R03460

21. Chorismate pyruvate-lyase (amino-accepting), EC 4.1.3.27
   H(+) + anthranilate + pyruvate + L-glutamate <=> chorismate(2-) + L-glutamine zwitterion  (intracellular)
   Genes: PSPPH_0649 or PSPPH_0672
   KEGG R00986

22. Chorismate pyruvatemutase, EC 5.4.99.5
   chorismate(2-) <=> prephenate  (intracellular)
   Genes: PSPPH_3665 or PSPPH_4849
   KEGG R01715

23. L-arogenate:2-oxoglutarate aminotransferase, EC 2.6.1.57, 2.6.1.78
   oxaloacetate + L-arogenate(1-) <=> L-aspartate(1-) + prephenate  (intracellular)
   Genes: PSPPH_1939 or PSPPH_4927
   KEGG R01731

24. L-arogenate:2-oxoglutarate aminotransferase, EC 2.6.1.79
   2-oxoglutarate + L-arogenate(1-) <=> prephenate + L-glutamate  (intracellular)
   Genes: PSPPH_1939 or PSPPH_4927
   KEGG R07276

25. L-Phenylalanine:2-oxoglutarate aminotransferase, EC 2.6.1.1, 2.6.1.24, 2.6.1.42, 2.6.1.5, 2.6.1.57, 2.6.1.58, 2.6.1.60, 2.6.1.7, 2.6.1.9
   2-oxoglutarate + L-phenylalanine <=> keto-phenylpyruvate + L-glutamate  (intracellular)
   Genes: PSPPH_1939 or PSPPH_4927 or PSPPH_4136 or PSPPH_2453
   KEGG R00694

26. L-Phenylalanine:oxygen oxidoreductase (deaminating), EC 1.4.3.2
   H2O + dioxygen + L-phenylalanine <=> NH4(+) + keto-phenylpyruvate + hydrogen peroxide  (intracellular)
   Genes: PSPPH_1939 or PSPPH_2453 or PSPPH_4136 or PSPPH_4927
   KEGG R00689

27. L-Tyrosine:oxygen oxidoreductase (deaminating), EC 1.4.3.2
   H(+) + H2O + dioxygen + L-tyrosine zwitterion <=> H(+) + NH4(+) + 3-(4-hydroxyphenyl)pyruvate + hydrogen peroxide  (intracellular)
   Genes: PSPPH_1939 or PSPPH_2453 or PSPPH_4136 or PSPPH_4927
   KEGG R00729

28. L-tyrosine:pyruvate aminotransferase, EC 2.6.1.58
   pyruvate + L-tyrosine zwitterion <=> 3-(4-hydroxyphenyl)pyruvate + L-alanine zwitterion  (intracellular)
   Genes: PSPPH_1939 or PSPPH_2453 or PSPPH_4136 or PSPPH_4927
   KEGG R09254

29. L-phenylalanine:pyruvate aminotransferase, EC 2.6.1.58
   pyruvate + L-phenylalanine <=> keto-phenylpyruvate + L-alanine zwitterion  (intracellular)
   Genes: PSPPH_1939 or PSPPH_2453 or PSPPH_4136 or PSPPH_4927
   KEGG R00692

30. L-Phenylalanine,tetrahydrobiopterin:oxygen oxidoreductase (4-hydroxylating), EC 1.14.16.1
   5,6,7,8-tetrahydrobiopterin + dioxygen + L-phenylalanine <=> H2O + D-erythro-7,8-dihydrobiopterin + L-tyrosine zwitterion  (intracellular)
   Genes: PSPPH_3531
   KEGG R01795

31. L-serine hydro-lyase (adding indole; L-tryptophan-forming), EC 4.2.1.122, 4.2.1.20
   H2O + L-tryptophan zwitterion <=> indole + L-serine  (intracellular)
   Genes: PSPPH_0036 or PSPPH_0035
   KEGG R00674

32. N-(5-Phospho-D-ribosyl)anthranilate:pyrophosphate phosphoribosyl-transferase, EC 2.4.2.18
   anthranilate + 5-phosphoribosyl diphosphate <=> diphosphate(3-) + N-(5-phosphonato-beta-D-ribosyl)anthranilate  (intracellular)
   Genes: PSPPH_0673
   KEGG R01073

33. N-(5-Phospho-beta-D-ribosyl)anthranilate ketol-isomerase, EC 5.3.1.24
   N-(5-phosphonato-beta-D-ribosyl)anthranilate <=> 1-(2-carboxylatophenylamino)-1-deoxy-D-ribulose 5-phosphate(3-)  (intracellular)
   Genes: PSPPH_1657
   KEGG R03509